Organism: Arabidopsis thaliana
Source: MapMan bin assignment (PLAZA 5.0)

Genes assigned to this bin (1):
- PEX7 (peroxin 7)

MapMan bin: Protein translocation > peroxisome > importomer translocation system > cargo-receptor system > component Pex7
Identifier: 23.4.1.1.2
Parent bin: Protein translocation > peroxisome > importomer translocation system > cargo-receptor system
